MapMan bin: Multi-process regulation > Programmed Cell Death (PCD) system > CPR5-CKI signalling pathway > regulatory kinase inhibitor (SIM)
Species: Lotus japonicus
Database: MapMan bin assignment (MapMan store resource 543)
Identifier: 27.2.7.2
Parent bin: Multi-process regulation > Programmed Cell Death (PCD) system > CPR5-CKI signalling pathway

Genes assigned to this bin (1):
- lotjagi3g1v0483300_lc
